Pyrimidine metabolism in Paracoccus aminovorans HPD 2
Subsystem of EMBL GEMs Paracoccus aminovorans HPD 2, a genome-scale metabolic model of Paracoccus aminovorans HPD 2. It holds 3 reactions and 2 genes.
The model file names no subsystems; reactions are grouped by the subsystem or pathway that their identifiers have in BiGG, VMH, KEGG or MetaCyc, so a group may be only a fragment of its pathway.

1. ITP:cytidine 5'-phosphotransferase, EC 2.7.1.48
   Cytidine + ITP => CMP + H+ + IDP  (cytosol)
   Genes: WP_062561870.1

2. Thymidylate synthase (FAD dependent), EC 2.1.1.148
   DUMP + H+ + 5,10-Methylenetetrahydrofolate + NADPH => DTMP + NADP+ + 5,6,7,8-Tetrahydrofolate  (cytosol)
   Genes: WP_062560917.1

3. Uridine kinase (ITP:Uridine), EC 2.7.1.48
   ITP + Uridine => H+ + IDP + UMP  (cytosol)
   Genes: WP_062561870.1